# Sesquiterpenoid and triterpenoid biosynthesis - Cucurbita maxima (winter squash)
KEGG pathway cmax00909
Organism: Cucurbita maxima (winter squash) (Eukaryotes > Plants > Eudicots > Cucumber family)
The steps and any description are KEGG's general ones. This genome's genes are matched to them by orthology.
Class: Metabolism > Metabolism of terpenoids and polyketides

## Reactions
* trans,trans-Farnesyl diphosphate => Presqualene diphosphate. 2 trans,trans-Farnesyl diphosphate <=> Diphosphate + Presqualene diphosphate (R00702, EC 2.5.1.21). Catalysed by farnesyl-diphosphate farnesyltransferase: 111499841, 111484252.
* Presqualene diphosphate => Squalene. Presqualene diphosphate + NADPH + H+ <=> Diphosphate + Squalene + NADP+ (R02872, EC 2.5.1.21). Catalysed by farnesyl-diphosphate farnesyltransferase: 111499841, 111484252.
* Squalene => (S)-2,3-Epoxysqualene. Squalene + Oxygen + [Reduced NADPH---hemoprotein reductase] <=> (S)-2,3-Epoxysqualene + [Oxidized NADPH---hemoprotein reductase] + H2O (R02874, EC 1.14.14.17). Catalysed by squalene monooxygenase: 111471032, 111491959, 111496410, 111481205.
* (S)-2,3-Epoxysqualene <=> beta-Amyrin (R06469, EC 5.4.99.39). Catalysed by beta-amyrin synthase: 111496120.
* (S)-2,3-Epoxysqualene <=> Cucurbitadienol (R09688, EC 5.4.99.33). Catalysed by cucurbitadienol synthase: 111488502.
* (S)-2,3-Epoxysqualene <=> Isomultiflorenol (R09711, EC 5.4.99.36). Catalysed by isomultiflorenol synthase: 111488564.
* trans,trans-Farnesyl diphosphate => (-)-Germacrene D. trans,trans-Farnesyl diphosphate <=> (-)-Germacrene D + Diphosphate (R07648, EC 4.2.3.75). Catalysed by (-)-germacrene D synthase: 111483232, 111483269, 111483273.
* trans,trans-Farnesyl diphosphate => Nerolidol. trans,trans-Farnesyl diphosphate + H2O <=> Nerolidol + Diphosphate (R08374, EC 4.2.3.48). Catalysed by (3S,6E)-nerolidol synthase: 111484385, 111490118.
* (2E,6E)-Farnesol => 2-trans,6-trans-Farnesal. (2E,6E)-Farnesol + NAD+ <=> 2-trans,6-trans-Farnesal + NADH + H+ (R10412, EC 1.1.1.354). Catalysed by NAD+-dependent farnesol dehydrogenase: 111481147.
